Organism: Rhizoctonia solani AG-1 IA. Proteins placed by automatic annotation (unreviewed entries).

Sub-pathway: prephenate from chorismate
Step 1 of 1: chorismate mutase (EC 5.4.99.5). Genes: AG1IA_07740 (L8WJ41)
  chorismate = prephenate [RHEA:13897]

Pathway: prephenate biosynthesis (metabolic intermediate biosynthesis) in Rhizoctonia solani AG-1 IA.
